Oxidative phosphorylation in Nocardia aurantiaca

Class: Energy metabolism. Proteins placed by automatic annotation (unreviewed entries).

Member: cytochrome-c oxidase (EC 7.1.1.9). Genes: ctaD (GLP40_01115, A0A6I3KN20), ctaD (GLP40_18695, A0A6I3KYT2), ctaD (GLP40_10115, A0A6I3KZW4), ctaD (GLP40_31660, A0A6I3L6Z4)
  4 Fe(II)-[cytochrome c] + O2 + 8 H(+)(in) = 4 Fe(III)-[cytochrome c] + 2 H2O + 4 H(+)(out) [RHEA:11436]
